Organism: Mus musculus (translated from human by orthology)

Regulation collected from pathway and interaction resources:
Myc (Myc proto-oncogene protein) activates [this gene product] [SPIKE; PMID 17093053]
Egr1 (Early growth response protein 1) regulates transcription of [this gene product] [JASPAR, PAZAR, DoRothEA confidence C; PMID 20690147]

Target: Faim
Identifier: Q9WUD8
Protein name: Fas apoptotic inhibitory molecule 1